Pathway: Pyruvate metabolism - Shewanella yunxiaonensis
KEGG pathway syk00620
Organism: Shewanella yunxiaonensis (Prokaryotes > Bacteria > other Gammaproteobacteria > Shewanella)
Projected from a reference pathway through KEGG orthologs, so not all of it need apply to this organism.
Class: Metabolism > Carbohydrate metabolism

[Pyruvate oxidation, pyruvate => acetyl-CoA (module M00307, complete in this genome)]
1. Pyruvate + Thiamin diphosphate => 2-(alpha-Hydroxyethyl)thiamine diphosphate. Pyruvate + Thiamin diphosphate <=> 2-(alpha-Hydroxyethyl)thiamine diphosphate + CO2 (R00014, EC 1.2.4.1). Catalysed by pyruvate dehydrogenase E1 component: aceE (KDN34_01390).
2. 2-(alpha-Hydroxyethyl)thiamine diphosphate + Enzyme N6-(lipoyl)lysine <=> [Dihydrolipoyllysine-residue acetyltransferase] S-acetyldihydrolipoyllysine + Thiamin diphosphate (R03270, EC 1.2.4.1). Catalysed by pyruvate dehydrogenase E1 component: aceE.
3. [Dihydrolipoyllysine-residue acetyltransferase] S-acetyldihydrolipoyllysine <=> Acetyl-CoA + Enzyme N6-(dihydrolipoyl)lysine. Acetyl-CoA + Enzyme N6-(dihydrolipoyl)lysine <=> CoA + [Dihydrolipoyllysine-residue acetyltransferase] S-acetyldihydrolipoyllysine (R02569, EC 2.3.1.12). Catalysed by pyruvate dehydrogenase E2 component (dihydrolipoyllysine-residue acetyltransferase): aceF (KDN34_01395).
Alternative to steps 1-3: Pyruvate => Acetyl-CoA. Pyruvate + CoA + NAD+ <=> Acetyl-CoA + CO2 + NADH + H+ (R00209, EC 1.2.1.104). Catalysed by pyruvate dehydrogenase E1 component: aceE; dihydrolipoyl dehydrogenase: lpdA (KDN34_01400); pyruvate dehydrogenase E2 component (dihydrolipoyllysine-residue acetyltransferase): aceF.
4. Enzyme N6-(dihydrolipoyl)lysine <=> Enzyme N6-(lipoyl)lysine. Enzyme N6-(dihydrolipoyl)lysine + NAD+ <=> Enzyme N6-(lipoyl)lysine + NADH + H+ (R07618, EC 1.8.1.4). Catalysed by dihydrolipoyl dehydrogenase: lpdA.

[Phosphate acetyltransferase-acetate kinase pathway, acetyl-CoA => acetate (module M00579, complete in this genome)]
1. Acetyl-CoA <=> Acetyl phosphate. Acetyl-CoA + Orthophosphate <=> CoA + Acetyl phosphate (R00230, EC 2.3.1.8). Catalysed by phosphate acetyltransferase: pta (KDN34_07045).
2. Acetyl phosphate <=> Acetate. ATP + Acetate <=> ADP + Acetyl phosphate (R00315, EC 2.7.2.1). Catalysed by acetate kinase: KDN34_07050.

[CAM (Crassulacean acid metabolism), dark (module M00168, complete in this genome)]
1. Phosphoenolpyruvate + CO2 => Oxaloacetate. Orthophosphate + Oxaloacetate <=> H2O + Phosphoenolpyruvate + CO2 (R00345, EC 4.1.1.31). Catalysed by phosphoenolpyruvate carboxylase: ppc (KDN34_16085).
2. Oxaloacetate <=> (S)-Malate. (S)-Malate + NAD+ <=> Oxaloacetate + NADH + H+ (R00342, EC 1.1.1.37). Catalysed by malate dehydrogenase: mdh (KDN34_03730).

[Further reactions]
(S)-Malate <=> Pyruvate + CO2. (S)-Malate + NADP+ <=> Pyruvate + CO2 + NADPH + H+ (R00216, EC 1.1.1.40). Catalysed by malate dehydrogenase (oxaloacetate-decarboxylating)(NADP+): KDN34_15610.
Pyruvate <=> Phosphoenolpyruvate. ATP + Pyruvate + H2O <=> AMP + Phosphoenolpyruvate + Orthophosphate (R00199, EC 2.7.9.2). Catalysed by pyruvate, water dikinase: ppsA (KDN34_08000).
Phosphoenolpyruvate => Pyruvate. ATP + Pyruvate <=> ADP + Phosphoenolpyruvate (R00200, EC 2.7.1.40). Catalysed by pyruvate kinase: pyk (KDN34_09355).
Acetyl phosphate => Acetate. Acetyl phosphate + H2O <=> Acetate + Orthophosphate (R00317, EC 3.6.1.7). Catalysed by acylphosphatase: KDN34_06335.
Acetyl-CoA + Formate <=> Pyruvate. Acetyl-CoA + Formate <=> CoA + Pyruvate (R00212, EC 2.3.1.54). Catalysed by formate C-acetyltransferase: pflB (KDN34_07065).
Acetate <=> Acetyl adenylate. ATP + Acetate <=> Diphosphate + Acetyl adenylate (R00316, EC 6.2.1.1). Catalysed by acetyl-CoA synthetase: acs (KDN34_07955).
Acetyl adenylate <=> Acetyl-CoA. Acetyl adenylate + CoA <=> AMP + Acetyl-CoA (R00236, EC 6.2.1.1). Catalysed by acetyl-CoA synthetase: acs.
Acetyl-CoA => Acetoacetyl-CoA. 2 Acetyl-CoA <=> CoA + Acetoacetyl-CoA (R00238, EC 2.3.1.9). Catalysed by acetyl-CoA C-acetyltransferase: KDN34_10760.
Acetyl-CoA => (R)-2-Hydroxybutane-1,2,4-tricarboxylate. Acetyl-CoA + H2O + 2-Oxoglutarate <=> (R)-2-Hydroxybutane-1,2,4-tricarboxylate + CoA (R00271, EC 2.3.3.14). Catalysed by homocitrate synthase NifV: nifV (KDN34_14205).
Acetyl-CoA => (S)-Malate. (S)-Malate + CoA <=> Acetyl-CoA + H2O + Glyoxylate (R00472, EC 2.3.3.9). Catalysed by malate synthase: aceB (KDN34_10945).
(S)-Malate <=> Pyruvate. (S)-Malate + NAD+ <=> Pyruvate + CO2 + NADH + H+ (R00214, EC 1.1.1.38). Catalysed by malate dehydrogenase (oxaloacetate-decarboxylating): KDN34_13175.
Pyruvate => Oxaloacetate. ATP + Pyruvate + HCO3- <=> ADP + Orthophosphate + Oxaloacetate (R00344, EC 6.4.1.1). Catalysed by pyruvate carboxylase subunit A: KDN34_14690; pyruvate carboxylase subunit B: oadA (KDN34_14685).
Pyruvate => Acetate. Pyruvate + Ubiquinone + H2O <=> Acetate + Ubiquinol + CO2 (R03145, EC 1.2.5.1). Catalysed by pyruvate dehydrogenase (quinone): poxB (KDN34_14345).
Acetyl-CoA => alpha-Isopropylmalate. alpha-Isopropylmalate + CoA <=> Acetyl-CoA + 3-Methyl-2-oxobutanoic acid + H2O (R01213, EC 2.3.3.13). Catalysed by 2-isopropylmalate synthase: leuA (KDN34_01170).
(R)-Lactate => Pyruvate. (R)-Lactate + Acceptor <=> Pyruvate + Reduced acceptor (R00297, EC 1.1.99.6). Catalysed by D-lactate dehydrogenase: KDN34_04740.
(R)-Lactate <=> Pyruvate. (R)-Lactate + NAD+ <=> Pyruvate + NADH + H+ (R00704, EC 1.1.1.28). Catalysed by D-lactate dehydrogenase: KDN34_13795.
Phosphoenolpyruvate => Pyruvate. Nucleoside triphosphate + Pyruvate <=> NDP + Phosphoenolpyruvate (R02320, EC 2.7.1.40). Catalysed by pyruvate kinase: pyk.
(S)-Malate <=> Fumarate. (S)-Malate <=> Fumarate + H2O (R01082, EC 4.2.1.2). Catalysed by fumarate hydratase, class I: KDN34_08590, KDN34_13925; fumarate hydratase, class II: fumC (KDN34_01755).
Fumarate => Succinate. Quinone + Succinate <=> Hydroquinone + Fumarate (R02164, EC 1.3.5.1). Catalysed by succinate dehydrogenase flavoprotein subunit: KDN34_01930; succinate dehydrogenase flavoprotein subunit: frdA (KDN34_13970); succinate dehydrogenase iron-sulfur subunit: KDN34_13965; succinate dehydrogenase subunit C: frdC (KDN34_13960); succinate dehydrogenase subunit D: frdD (KDN34_13955); succinate dehydrogenase iron-sulfur subunit: KDN34_01935; succinate dehydrogenase subunit C: KDN34_01925.
Fumarate => Succinate. Succinate + 2 Ferricytochrome c <=> Fumarate + 2 Ferrocytochrome c (R13137, EC 1.3.2.4). Catalysed by fumarate reductase (cytochrome): KDN34_13800.
(S)-Malate <=> Oxaloacetate. (S)-Malate + FAD <=> Oxaloacetate + FADH2 (R01257, EC 1.1.5.4). Catalysed by malate dehydrogenase (quinone): mqo (KDN34_07525), mqo (KDN34_07530).
(S)-Lactate <=> Pyruvate. (S)-Lactate + NAD+ <=> Pyruvate + NADH + H+ (R00703, EC 1.1.1.27). Catalysed by L-lactate dehydrogenase: KDN34_03925.
Acetaldehyde <=> Acetate. Acetaldehyde + NADP+ + H2O <=> Acetate + NADPH + H+ (R00711, EC 1.2.1.-). Catalysed by aldehyde dehydrogenase: KDN34_04635.
Ethanol <=> Acetaldehyde. Ethanol + NAD+ <=> Acetaldehyde + NADH + H+ (R00754, EC 1.1.1.1). Catalysed by S-(hydroxymethyl)glutathione dehydrogenase / alcohol dehydrogenase: KDN34_07975; alcohol dehydrogenase: yiaY (KDN34_04155).
(R)-S-Lactoylglutathione => (R)-Lactate. (R)-S-Lactoylglutathione + H2O <=> Glutathione + (R)-Lactate (R01736, EC 3.1.2.6). Catalysed by hydroxyacylglutathione hydrolase: gloB (KDN34_09315), KDN34_10215.
(R)-S-Lactoylglutathione <=> Methylglyoxal. (R)-S-Lactoylglutathione <=> Glutathione + Methylglyoxal (R02530, EC 4.4.1.5). Catalysed by lactoylglutathione lyase: gloA (KDN34_09505).

[Modules complete in this genome]
Phosphate acetyltransferase-acetate kinase pathway, acetyl-CoA => acetate (M00579)
CAM (Crassulacean acid metabolism), dark (M00168)
Pyruvate oxidation, pyruvate => acetyl-CoA (M00307)
